Selenocysteinyl-tRNA(Sec) biosynthesis in Ureibacillus thermosphaericus

Class: Aminoacyl-tRNA biosynthesis. Proteins placed by automatic annotation (unreviewed entries).

Sub-pathway: L-seryl-tRNA(Sec) from L-serine and tRNA(Sec)
Step 1 of 1: serine--tRNA ligase (EC 6.1.1.11). Genes: serS (HNR36_002808, A0A840Q1P4)
  tRNA(Ser) + L-serine + ATP = L-seryl-tRNA(Ser) + AMP + diphosphate + H(+) [RHEA:12292]
  tRNA(Sec) + L-serine + ATP = L-seryl-tRNA(Sec) + AMP + diphosphate + H(+) [RHEA:42580]
